Organism: Holdemanella porci. Proteins placed by automatic annotation (unreviewed entries).

Sub-pathway: 5-phospho-alpha-D-ribose 1-diphosphate from D-ribose 5-phosphate (route I)
Step 1 of 1: ribose-phosphate diphosphokinase (EC 2.7.6.1). Genes: prs (FYJ55_07500, A0A6N7V4K2)
  D-ribose 5-phosphate + ATP = 5-phospho-alpha-D-ribose 1-diphosphate + AMP + H(+) [RHEA:15609]

Not placed at a step:
Member: phosphopentomutase (EC 5.4.2.7). Genes: deoB (FYJ55_05860, A0A6N7VF48)
  alpha-D-ribose 1-phosphate = D-ribose 5-phosphate [RHEA:18793]
  2-deoxy-alpha-D-ribose 1-phosphate = 2-deoxy-D-ribose 5-phosphate [RHEA:27658]

Pathway: 5-phospho-alpha-D-ribose 1-diphosphate biosynthesis (metabolic intermediate biosynthesis) in Holdemanella porci.
